L-phenylalanine degradation in Larus smithsonianus

Class: Amino-acid degradation. Proteins placed by automatic annotation (unreviewed entries).

Sub-pathway: acetoacetate and fumarate from L-phenylalanine
Step 1 of 6: phenylalanine 4-monooxygenase (EC 1.14.16.1). Genes: Pah (LARSMI_R08915, A0A852GMP4)
  (6R)-L-erythro-5,6,7,8-tetrahydrobiopterin + L-phenylalanine + O2 = (4aS,6R)-4a-hydroxy-L-erythro-5,6,7,8-tetrahydrobiopterin + L-tyrosine [RHEA:20273]
Step 2 of 6: tyrosine transaminase (EC 2.6.1.5); aromatic-amino-acid transaminase (EC 2.6.1.57). Genes: Tat (LARSMI_R01819, A0A852GEJ5)
  L-tyrosine + 2-oxoglutarate = 3-(4-hydroxyphenyl)pyruvate + L-glutamate [RHEA:15093]
Step 4 of 6: homogentisate 1,2-dioxygenase (EC 1.13.11.5). Genes: Hgd (LARSMI_R13086, A0A852GPT1)
  homogentisate + O2 = 4-maleylacetoacetate + H(+) [RHEA:15449]
Step 5 of 6: maleylacetoacetate isomerase (EC 5.2.1.2); glutathione transferase (EC 2.5.1.18). Genes: Gstz1 (LARSMI_R00566, A0A852GQH1)
  4-maleylacetoacetate = 4-fumarylacetoacetate [RHEA:14817]
  RX + glutathione = an S-substituted glutathione + a halide anion + H(+) [RHEA:16437]
Step 6 of 6: fumarylacetoacetase (EC 3.7.1.2). Genes: Fah (LARSMI_R01546, A0A852GPU0)
  4-fumarylacetoacetate + H2O = acetoacetate + fumarate + H(+) [RHEA:10244]
